Estrogen-dependent gene expression

Organism: Canis familiaris
Source: Reactome R-CFA-9018519

Inferred computationally, by protein orthology, from the curated human pathway; names of forms and residue numbers follow that pathway's proteins.

Part of: ESR-mediated signaling

PMID: 19339991, 17013392, 25597633, 27288742, 23684889, 25303530, 18377699, 18301785, 28539435, 23850489, 15345050, 23192763, 23954741, 10873660, 20148673, 23810978, 21151129, 24071518, 19274700, 22056668, 17510434

Steps, following the curated links (steps without a link are placed after those that make their inputs):

(1) ESR1 binds to TFF1 gene promoter
ESR1 dimer:estrogen + TFF1 gene:FOXA1:GATA3 → ESR1:estrogen:TFF1 gene:FOXA1:GATA3
Takes place in: nucleoplasm
Where:
  ESR1 dimer:estrogen = complex of 2 ESR1, 2 Estrogens
  Estrogens = any of E1, EST17b, estriol, estetrol
  E1 = estrone
  EST17b = 17beta-estradiol
  TFF1 gene:FOXA1:GATA3 = complex of Ghost homologue of TFF1 gene, FOXA1, GATA3
  ESR1:estrogen:TFF1 gene:FOXA1:GATA3 = complex of ESR1 dimer:estrogen, TFF1 gene:FOXA1:GATA3
PMID: 17013392, 16980581, 11136970, 16087863, 2919170, 23192763, 23172872, 9388265, 14675539, 11452016, 22056668, 18805503, 18322535
Leads to: step 2

(2) DDX5 binds ESR1:estrogen:TFF1 gene promoter
ESR1:estrogen:TFF1 gene:FOXA1:GATA3 + DDX5 → ESR1:estrogen:TFF1 gene:FOXA1:GATA3:DDX5
Takes place in: nucleoplasm
Where:
  ESR1:estrogen:TFF1 gene:FOXA1:GATA3:DDX5 = complex of ESR1:estrogen:TFF1 gene:FOXA1:GATA3, DDX5
PMID: 15343269, 17495528, 19718048, 14675539, 28539435, 11682626
Leads to: step 3, step 5

(3) TBP and TFIIA bind TATA box on ESR1:estrogen bound TFF1 gene promoter
TFIIA + TBP + ESR1:estrogen:TFF1 gene:FOXA1:GATA3:DDX5 → TBP:TFIIA:DDX5:ESR1:estrogen:TFF1 gene:FOXA1:GATA3
Takes place in: nucleoplasm
Where:
  TFIIA = complex of GTF2A1(275-376), GTF2A2, GTF2A1(1-274)
  TBP:TFIIA:DDX5:ESR1:estrogen:TFF1 gene:FOXA1:GATA3 = complex of TFIIA, TBP, ESR1:estrogen:TFF1 gene:FOXA1:GATA3:DDX5
PMID: 17495528, 14675539

(4) CARM1 binds TBP:TFIIA:DDX5:ESR1:estrogen:TFF1 gene
TBP:TFIIA:DDX5:ESR1:estrogen:TFF1 gene:FOXA1:GATA3 + CARM1 → CARM1:TBP:TFIIA:DDX5:ESR1:estrogen:TFF1 gene:FOXA1:GATA3
Takes place in: nucleoplasm
Where:
  CARM1:TBP:TFIIA:DDX5:ESR1:estrogen:TFF1 gene:FOXA1:GATA3 = complex of TBP:TFIIA:DDX5:ESR1:estrogen:TFF1 gene:FOXA1:GATA3, CARM1
PMID: 11010967, 14675539, 12498683, 14631847
Leads to: step 6

(5) PRMT1 binds TBP:TFIIA:DDX5:ESR1:estrogen:TFF1 gene
PRMT1 + TBP:TFIIA:DDX5:ESR1:estrogen:TFF1 gene:FOXA1:GATA3 → ESR1:estrogen:TFF1 gene:DDX5:TBP:TFIIA:PRMT1:FOXA1:GATA3
Takes place in: nucleoplasm
Where:
  ESR1:estrogen:TFF1 gene:DDX5:TBP:TFIIA:PRMT1:FOXA1:GATA3 = complex of PRMT1, TBP:TFIIA:DDX5:ESR1:estrogen:TFF1 gene:FOXA1:GATA3
PMID: 14675539, 28539435, 14631847
Leads to: step 6

(6) Histone acetyltransferases are recruited to the TFF1 gene
histone acetyltransferases + ESR1:estrogen:TFF1 gene:FOXA1:GATA3:DDX5:TBP:TFIIA:CARM1,PRMT1 → ESR1:estrogen:TFF1gene:FOXA1:GATA3:DDX5:TBP:TFIIA:CARM1,PRMT1:HATs
Takes place in: nucleoplasm
Where:
  histone acetyltransferases = any of NCOA1,NCOA3, KAT5, CITED1, EP300, KAT2B
  NCOA1,NCOA3 = any of NCOA1, NCOA3
  ESR1:estrogen:TFF1 gene:FOXA1:GATA3:DDX5:TBP:TFIIA:CARM1,PRMT1 = any of CARM1:TBP:TFIIA:DDX5:ESR1:estrogen:TFF1 gene:FOXA1:GATA3, ESR1:estrogen:TFF1 gene:DDX5:TBP:TFIIA:PRMT1:FOXA1:GATA3
  ESR1:estrogen:TFF1gene:FOXA1:GATA3:DDX5:TBP:TFIIA:CARM1,PRMT1:HATs = complex of histone acetyltransferases, ESR1:estrogen:TFF1 gene:FOXA1:GATA3:DDX5:TBP:TFIIA:CARM1,PRMT1
PMID: 14675539, 28539435

(7) Overexpressed HIST1H2AC and ESR1:ESTG bind MYC and BCL2 genes
2 H2AC6 + ESR1 dimer:ESTG + MYC gene, BCL2 gene: H3K9me2 nucleosome → 2 Histone H2A + MYC gene, BLC2 gene:H3K9me2, HIST1H2AC nucleosome:ESR1:ESTG
Takes place in: nucleoplasm
Where:
  ESR1 dimer:ESTG = complex of ESR1 homodimer, 2 ESTG
  ESR1 homodimer = complex of 2 ESR1
  ESTG = estrogen
  MYC gene, BCL2 gene: H3K9me2 nucleosome = complex of Nucleosome with H3K9me2, Ghost homologue of MYC gene, BCL2 gene
  Nucleosome with H3K9me2 = complex of 2 Histone H3 dimethylated at lysine-9, 2 LOC119867697, 2 Histone H2A, 2 Histone H2B
  Histone H3 dimethylated at lysine-9 = any of LOC119877881 {N6,N6-dimethyl-L-lysine at 10}, H3C4(2-136) {N6,N6-dimethyl-L-lysine at 10}, Me2K-10-H3F3A (LOC612779)
  Me2K-10-H3F3A (LOC612779): with N6,N6-dimethyl-L-lysine at 10
  Histone H2A = any of A0A8I3Q3X7, A0A8I3NZV6, H2AC4, HIST1H2AD homologue H2AC16, H2AC6, HIST2H2AC homologue A0A8I3NGV0, H2AJ, H2AZ2, H2AX
  Histone H2B = any of Homologues of HIST3H2BB, Homologues of HIST1H2BA, LOC119877882, A0A8I3NWA6, HIST1H2BH homologue H2BC15, HIST1H2BO, HIST2H2BE homologue H2BC21, H2BC3
  Homologues of HIST3H2BB = any of HIST3H2BB homologue H2BC26, HIST3H2BB
  Homologues of HIST1H2BA = any of H2BC2
  MYC gene, BLC2 gene:H3K9me2, HIST1H2AC nucleosome:ESR1:ESTG = complex of Ghost homologue of MYC gene, BCL2 gene, ESR1 dimer:ESTG, Nucleosome with H3K9me2 and HIST1H2AC:
  Nucleosome with H3K9me2 and HIST1H2AC: = complex of 2 Histone H3 dimethylated at lysine-9, 2 H2AC6, 2 LOC119867697, 2 Histone H2B
PMID: 24371278, 18187655, 18256232, 20498280
Follows, from another pathway: ESR dimerizes (in ESR-mediated signaling)
Leads to: step 8

(8) KDM1A is recruited to MYC and BCL2 genes
MYC gene, BLC2 gene:H3K9me2, HIST1H2AC nucleosome:ESR1:ESTG + KDM1A → MYC gene, BCL2 gene: H3K9me2, HIST1H2AC nucleosome:ESR1:ESTG:KDM1A
Takes place in: nucleoplasm
Where:
  MYC gene, BCL2 gene: H3K9me2, HIST1H2AC nucleosome:ESR1:ESTG:KDM1A = complex of MYC gene, BLC2 gene:H3K9me2, HIST1H2AC nucleosome:ESR1:ESTG, KDM1A
PMID: 24371278, 19098913, 18187655, 17277772
Leads to: step 9

(9) KDM1A demethylates H3 on MYC and BCL genes in response to estrogen
MYC gene, BCL2 gene: H3K9me2, HIST1H2AC nucleosome:ESR1:ESTG:KDM1A → MYC gene, BCL2 gene:HIST1H2AC nucleosome:ESR1:ESTG + KDM1A
Takes place in: nucleoplasm
Catalysed by: MYC gene, BCL2 gene: H3K9me2, HIST1H2AC nucleosome:ESR1:ESTG:KDM1A, histone H3K9 demethylase activity (active unit: KDM1A) (EC 1.14.11.66, 1.14.11.65)
Where:
  MYC gene, BCL2 gene:HIST1H2AC nucleosome:ESR1:ESTG = complex of HIST1H2AC nucleosome, Ghost homologue of MYC gene, BCL2 gene, ESR1 dimer:ESTG
  HIST1H2AC nucleosome = complex of 2 Histone H3, 2 H2AC6, 2 LOC119867697, 2 Histone H2B
  Histone H3 = any of LOC119877881, H3C4(1-136), LOC612779
PMID: 19098913, 24371278
Leads to: step 10

(10) EP300 is recruited to MYC and BCL2 genes
MYC gene, BCL2 gene:HIST1H2AC nucleosome:ESR1:ESTG + EP300 → MYC gene, BCL2 gene:HIST1H2AC nucleosome:ESR1:ESTG:EP300
Takes place in: nucleoplasm
Where:
  MYC gene, BCL2 gene:HIST1H2AC nucleosome:ESR1:ESTG:EP300 = complex of EP300, MYC gene, BCL2 gene:HIST1H2AC nucleosome:ESR1:ESTG
PMID: 24371278

(11) ESR1:ESTG and KDM4B bind H3K9me3 target gene enhancers
ESR1 dimer:ESTG + KDM4B-regulated genes:H3K9me3 nucleosome + KDM4B → KDM4B-regulated genes:H3K9me3 nucleosome:ESR1:ESTG:KDM4B
Takes place in: nucleoplasm
Where:
  KDM4B-regulated genes:H3K9me3 nucleosome = complex of Nucleosome with H3K9me3, Ghost homologue of KDM4B-regulated estrogen-responsive genes
  Nucleosome with H3K9me3 = complex of 2 LOC119867697, 2 Histone H2A, 2 H3K9me3, 2 Histone H2B
  H3K9me3 = any of LOC119877881 {N6,N6,N6-trimethyl-L-lysine at 10}, H3C4(2-136) {N6,N6,N6-trimethyl-L-lysine at 10}, Me3K-10-H3F3A (LOC612779)
  Me3K-10-H3F3A (LOC612779): with N6,N6,N6-trimethyl-L-lysine at 10
  KDM4B-regulated genes:H3K9me3 nucleosome:ESR1:ESTG:KDM4B = complex of ESR1 dimer:ESTG, KDM4B-regulated genes:H3K9me3 nucleosome, KDM4B
PMID: 23723241, 23435229, 20682797, 21445275
Follows, from another pathway: ESR dimerizes (in ESR-mediated signaling)
Leads to: step 12

(12) KDM4B demethylates H3K9me3 on estrogen-responsive target enhancers
KDM4B-regulated genes:H3K9me3 nucleosome:ESR1:ESTG:KDM4B → KDM4B-regulated genes:nucleosome:ESR1:ESTG + KDM4B
Takes place in: nucleoplasm
Catalysed by: KDM4B-regulated genes:H3K9me3 nucleosome:ESR1:ESTG:KDM4B, histone H3K9 demethylase activity (active unit: KDM4B) (EC 1.14.11.66, 1.14.11.65)
Where:
  KDM4B-regulated genes:nucleosome:ESR1:ESTG = complex of ESR1 dimer:ESTG, Ghost homologue of KDM4B-regulated estrogen-responsive genes, Nucleosome
  Nucleosome = complex of 2 Histone H3, 2 LOC119867697, 2 Histone H2A, 2 Histone H2B
PMID: 23723241, 21445275
Leads to: step 13

(13) NR5A2, ZNF217 and NCOA3 bind GREB1 promoter
NCOA3 + ZNF217 + NR5A2-1 + GREB1 gene:nucleosome:ESR1:ESTG → GREB1 gene:nucleosome:ESR1:ESTG:ZNF217:NCOA3:NR5A2
Takes place in: nucleoplasm
Where:
  GREB1 gene:nucleosome:ESR1:ESTG = complex of ESR1 dimer:ESTG, Ghost homologue of GREB1 gene, Nucleosome
  GREB1 gene:nucleosome:ESR1:ESTG:ZNF217:NCOA3:NR5A2 = complex of NCOA3, ZNF217, NR5A2-1, GREB1 gene:nucleosome:ESR1:ESTG
PMID: 23723241, 17463000, 11103799, 15986123, 21445275, 24973012, 15345050, 17666587

(14) NCOA1 binds ESR1:estrogen:TGFA gene
NCOA1 + ESR1 dimer:estrogen:TGFA gene promoter → ESR1 dimer:estrogen:TFGA gene:NCOA1
Takes place in: nucleoplasm
Where:
  ESR1 dimer:estrogen:TGFA gene promoter = complex of Ghost homologue of TGFA Gene, ESR1 dimer:estrogen
  ESR1 dimer:estrogen:TFGA gene:NCOA1 = complex of NCOA1, ESR1 dimer:estrogen:TGFA gene promoter
PMID: 8876171, 8197458, 7937828
Leads to: step 15

(15) NCOA1 recruits EP300 to TGFA promoter
EP300 + ESR1 dimer:estrogen:TFGA gene:NCOA1 → ESR1:estrogen:TFGA gene:NCOA1:EP300
Takes place in: nucleoplasm
Where:
  ESR1:estrogen:TFGA gene:NCOA1:EP300 = complex of EP300, ESR1 dimer:estrogen:TFGA gene:NCOA1
PMID: 8876171, 8197458, 7937828, 28539435, 14631847

(16) NCOA3 binds ESR1:estrogen:TFGA gene
2 NCOA3 + ESR1 dimer:estrogen:TGFA gene promoter → ESR1:estrogen:ERE:NCOA3:TFGA gene
Takes place in: nucleoplasm
Where:
  ESR1:estrogen:ERE:NCOA3:TFGA gene = complex of 2 NCOA3, ESR1 dimer:estrogen:TGFA gene promoter
PMID: 9338790, 25728767
Leads to: step 17

(17) NCOA3 recruits EP300 to ESR1:estrogen:TFGA gene:NCOA3
EP300 + ESR1:estrogen:ERE:NCOA3:TFGA gene → ESR1:estrogen:ERE:NCOA3:EP300
Takes place in: nucleoplasm
Where:
  ESR1:estrogen:ERE:NCOA3:EP300 = complex of EP300, ESR1:estrogen:ERE:NCOA3:TFGA gene
PMID: 25728767

(18) FOXA1 and GATA3 bind to CCND1 promoter
FOXA1 + GATA3 + CCND1 gene:H3K4me2 nucleosome:YY1:HDAC1 → CCND1 gene:H3K4me2 nucleosome:FOXA1:GATA3 + YY1 + HDAC1
Takes place in: nucleoplasm
Where:
  CCND1 gene:H3K4me2 nucleosome:YY1:HDAC1 = complex of YY1, Nucleosome with H3K4me2, HDAC1, Ghost homologue of CCND1 gene
  Nucleosome with H3K4me2 = complex of 2 LOC119867697, 2 Histone H2A, 2 Histone H3 (H3K4me2), 2 Histone H2B
  Histone H3 (H3K4me2) = any of Me2K5-H3F3A (LOC612779), LOC119877881 {N6,N6-dimethyl-L-lysine at 5}, H3C4(2-136) {N6,N6-dimethyl-L-lysine at 5}
  Me2K5-H3F3A (LOC612779): with N6,N6-dimethyl-L-lysine at 5
  CCND1 gene:H3K4me2 nucleosome:FOXA1:GATA3 = complex of Nucleosome with H3K4me2, FOXA1, GATA3, Ghost homologue of CCND1 gene
PMID: 16009131, 16980581, 27062924, 16087863, 18358809, 23192763, 21878914, 16113099, 23172872, 15282324, 21151129, 22056668, 21934649, 18533032
Leads to: step 19

(19) Binding of AP1 transcriptional activator complexes to CCND1 promoter
CCND1 gene:H3K4me2 nucleosome:FOXA1:GATA3 + ESTG:ESR1 dimer:ATF2:JUN + POU2F1 + EP300 + ESTG:ESR1 dimer:JUN:FOS → CCND1 gene:H3K4me2 nucleosome:FOXA1:GATA3:ESTG:ESR1 dimer:JUN:ATF2:POUF21:ESTG:ESR1 dimer:JUN:FOS
Takes place in: nucleoplasm
Where:
  ESTG:ESR1 dimer:ATF2:JUN = complex of ESR1 dimer:ESTG, p-2S-cJUN:p-2T-ATF2
  p-2S-cJUN:p-2T-ATF2 = complex of phospho-JUN, phospho-ATF2
  phospho-JUN: with O-phospho-L-serine at 63, O-phospho-L-serine at 73
  phospho-ATF2: with O-phospho-L-threonine at 71, O-phospho-L-threonine at 69
  ESTG:ESR1 dimer:JUN:FOS = complex of FOS:JUN, ESR1 dimer:ESTG
  FOS:JUN = complex of JUN, FOS
  CCND1 gene:H3K4me2 nucleosome:FOXA1:GATA3:ESTG:ESR1 dimer:JUN:ATF2:POUF21:ESTG:ESR1 dimer:JUN:FOS = complex of CCND1 gene:H3K4me2 nucleosome:FOXA1:GATA3, ESTG:ESR1 dimer:ATF2:JUN, POU2F1, EP300, ESTG:ESR1 dimer:JUN:FOS
PMID: 19020303, 10500157, 16980581, 11410592, 27062924, 7559524, 15282324, 22704330, 17637753, 22056668
Follows, from another pathway: ESR dimerizes (in ESR-mediated signaling)

(20) ESR1:ESTG:P-TEFb recruited to paused RNA polymerase II on MYB gene
MYB gene:hypophosphorylated RNA polymerase II:TFIIF + ESR1:ESTG:P-TEFb → MYB gene:hypophosphorylated RNA polymerase II:TFIIF:ESR1:ESTG:P-TEFb
Takes place in: nucleoplasm
Where:
  MYB gene:hypophosphorylated RNA polymerase II:TFIIF = complex of RNA Polymerase II holoenzyme complex (hypophosphorylated):TFIIF complex, Ghost homologue of MYB gene
  RNA Polymerase II holoenzyme complex (hypophosphorylated):TFIIF complex = complex of POLR2L, TFIIF, POLR2E, POLR2I, phospho-POLR2A {O-phospho-L-serine at 1843, O-phospho-L-serine at 1850, O-phospho-L-serine at 1857, O-phospho-L-serine at 1864, O-phospho-L-serine at 1871, O-phospho-L-serine at 1878, O-phospho-L-serine at 1892, O-phospho-L-serine at 1899, O-phospho-L-serine at 1906, O-phospho-L-serine at 1913, O-phospho-L-serine at 1920, O-phospho-L-serine at 1927, O-phospho-L-serine at 1934}, A0A8I3MSU0, POLR2H, POLR2G, POLR2C, POLR2J, POLR2D, POLR2B, Ghost homologue of POLR2F
  TFIIF = complex of GTF2F2, GTF2F1
  ESR1:ESTG:P-TEFb = complex of ESR1 dimer:ESTG, P-TEFb(Cyclin T1:Cdk9) complex
  P-TEFb(Cyclin T1:Cdk9) complex = complex of CDK9, CCNT1
  MYB gene:hypophosphorylated RNA polymerase II:TFIIF:ESR1:ESTG:P-TEFb = complex of RNA Polymerase II holoenzyme complex (hypophosphorylated):TFIIF complex, Ghost homologue of MYB gene, ESR1:ESTG:P-TEFb
PMID: 17013392, 17690249, 12959972, 3281094, 15276198, 2181374, 22492511, 18476782, 11034064, 3498214
Leads to: step 21

(21) p-TEFb phosphorylates serine 2 in RNA polymerase II CTD
MYB gene:hypophosphorylated RNA polymerase II:TFIIF:ESR1:ESTG:P-TEFb + 52 ATP → 52 ADP + MYB gene:hyperphosphorylated RNA polymerase II:TFIIF:ESR1:ESTG:P-TEFb
Takes place in: nucleoplasm
Catalysed by: MYB gene:hypophosphorylated RNA polymerase II:TFIIF:ESR1:ESTG:P-TEFb, protein serine/threonine kinase activity (active unit: CDK9) (EC 2.7.11.-)
Where:
  MYB gene:hyperphosphorylated RNA polymerase II:TFIIF:ESR1:ESTG:P-TEFb = complex of Ghost homologue of MYB gene, ESR1:ESTG:P-TEFb, RNA Polymerase II holoenzyme complex (hyperphosphorylated):TFIIF complex
  RNA Polymerase II holoenzyme complex (hyperphosphorylated):TFIIF complex = complex of TFIIF, RNA Polymerase II holoenzyme complex (hyperphosphorylated)
  RNA Polymerase II holoenzyme complex (hyperphosphorylated) = complex of POLR2L, A0A8I3MSU0, POLR2H, POLR2G, POLR2C, POLR2J, POLR2E, POLR2I, POLR2D, phospho-POLR2A {O-phospho-L-serine at 1843, O-phospho-L-serine at 1847, O-phospho-L-serine at 1850, O-phospho-L-serine at 1857, O-phospho-L-serine at 1861, O-phospho-L-serine at 1864, O-phospho-L-serine at 1868, O-phospho-L-serine at 1871, O-phospho-L-serine at 1875, O-phospho-L-serine at 1878, O-phospho-L-serine at 1882, O-phospho-L-serine at 1889, O-phospho-L-serine at 1892, O-phospho-L-serine at 1896, O-phospho-L-serine at 1899, O-phospho-L-serine at 1906, O-phospho-L-serine at 1910, O-phospho-L-serine at 1913, O-phospho-L-serine at 1917, O-phospho-L-serine at 1920, O-phospho-L-serine at 1924, O-phospho-L-serine at 1927, O-phospho-L-serine at 1931, O-phospho-L-serine at 1934}, POLR2B, Ghost homologue of POLR2F
PMID: 17690249, 22492511

(22) ERBB4s80 forms a complex with estrogen receptor ESR1
ERBB4s80 + ESR1 dimer:ESTG → ERBB4s80:ESR1:estrogen
Takes place in: nucleoplasm
Where:
  ERBB4s80 = any of ERBB4jmAcyt1s80 dimer, ERBB4jmAcyt2s80 dimer
  ERBB4jmAcyt1s80 dimer = complex of 2 phospho-ERBB4(676-1308) {O4'-phospho-L-tyrosine at 1056, O4'-phospho-L-tyrosine at 1188, O4'-phospho-L-tyrosine at 1242}
  ERBB4jmAcyt2s80 dimer = complex of 2 phospho-ERBB4(676-1292) {O4'-phospho-L-tyrosine at 1172, O4'-phospho-L-tyrosine at 1226}
  ERBB4s80:ESR1:estrogen = complex of ERBB4s80, ESR1 dimer:ESTG
PMID: 16912174
Follows, from another pathway: Translocation of ERBB4s80 to the nucleus (in Nuclear signaling by ERBB4); ESR dimerizes (in ESR-mediated signaling)

(23) GREB1 binds ESR1:ESTG and co-activators
EP300 + CREBBP + ESR1 dimer:ESTG + GREB1 → GREB1:ESR1:ESTG:EP300:CREBBP
Takes place in: nucleoplasm
Where:
  GREB1:ESR1:ESTG:EP300:CREBBP = complex of EP300, CREBBP, ESR1 dimer:ESTG, GREB1
PMID: 23403292, 24998469

(24) HATs and coactivators are recruited to the CTSD gene
USF2 + CTSD gene:ESR1:ESTG + EP300 + MED1 + NCOAs + USF1 + SP1 → CTSD gene:ESR1:ESTG:SP1:USF1:USF2:NCOA:EP300:MED1
Takes place in: nucleoplasm
Where:
  CTSD gene:ESR1:ESTG = complex of Ghost homologue of CTSD gene, 2 ESR1 dimer:ESTG
  NCOAs = any of NCOA3, NCOA1, NCOA2
  CTSD gene:ESR1:ESTG:SP1:USF1:USF2:NCOA:EP300:MED1 = complex of USF2, CTSD gene:ESR1:ESTG, EP300, MED1, NCOAs, USF1, SP1
PMID: 8195246, 11165043, 11136970, 19383337, 9731700, 9611253, 11345900

(25) RUNX1 binds ESR1
ESR1 dimer:ESTG + RUNX1:CBFB → RUNX1:CBFB:ESR1:estrogen
Takes place in: nucleoplasm
Where:
  RUNX1:CBFB = complex of RUNX1, CBFB
  RUNX1:CBFB:ESR1:estrogen = complex of ESR1 dimer:ESTG, RUNX1:CBFB
PMID: 20547749
Follows, from another pathway: CBFB binds RUNX1 (in Regulation of RUNX1 Expression and Activity); ESR dimerizes (in ESR-mediated signaling)

(26) CITED1 and EP300 bind ESR1:estrogen:TGFA gene promoter
EP300 + ESR1 dimer:estrogen:TGFA gene promoter + CITED1 → CITED1:EP300:ESR1:estrogen:TGFA gene promoter
Takes place in: nucleoplasm
Where:
  CITED1:EP300:ESR1:estrogen:TGFA gene promoter = complex of EP300, ESR1 dimer:estrogen:TGFA gene promoter, CITED1
PMID: 11581164

(27) ESR1:ESTG and EP300 are recruited to TFF3 promoter
EP300 + ESR1 dimer:ESTG + TFF3 gene:FOXA1:GATA3 → TFF3 gene:FOXA1:GATA3:ESR1:ESTG:EP300
Takes place in: nucleoplasm
Where:
  TFF3 gene:FOXA1:GATA3 = complex of Ghost homologue of TFF3 gene, FOXA1, GATA3
  TFF3 gene:FOXA1:GATA3:ESR1:ESTG:EP300 = complex of EP300, ESR1 dimer:ESTG, TFF3 gene:FOXA1:GATA3
PMID: 23172872, 16087863, 22056668
Follows, from another pathway: ESR dimerizes (in ESR-mediated signaling)

Members (72): A0A8I3MSU0, A0A8I3NGV0, A0A8I3NWA6, A0A8I3NZV6, A0A8I3Q3X7, ATF2, CARM1, CBFB, CCNT1, CDK9, CITED1, CREBBP, DDX5, EP300, ERBB4, ESR1, FOS, FOXA1, GATA3, GREB1, GTF2A1, GTF2A2, GTF2F1, GTF2F2, H2AC16, H2AC4, H2AC6, H2AJ, H2AX, H2AZ2, H2BC10, H2BC15, H2BC2, H2BC21, H2BC26, H2BC27, H2BC3, H3C4, HDAC1, JUN, KAT2B, KAT5, KDM1A, KDM4B, LOC119867697, LOC119877881, LOC119877882, LOC612779, MED1, NCOA1, NCOA2, NCOA3, NR5A2, POLR2A, POLR2B, POLR2C, POLR2D, POLR2E, POLR2G, POLR2H, POLR2I, POLR2J, POLR2L, POU2F1, PRMT1, RUNX1, SP1, TBP, USF1, USF2, YY1, ZNF217